Atp6v1c2
Organism: Mus musculus (translated from human by orthology)
Evidence: text mining, prediction, high-throughput screens or automatic expansion of pathway diagrams; not curated as such by hand
Identifier: Q99L60
Protein name: V-type proton ATPase subunit C 2

Text-mined or predicted regulation:
Transcription factors without a cited paper, each regulates transcription of Atp6v1c2: Cebpa, E2f1, E2f4, Egr1, Esr1, Foxa1, Gata2, Gata3, Hnf4a, Tfap2c, Znf263 [PAZAR, DoRothEA confidence D]; Mynn [ReMap, DoRothEA confidence D]